Gut microbiome atlas model msp_1648: Glycerophospholipid metabolism
Organism: Peptoniphilus senegalensis (metagenomic species pangenome msp_1648)
7 reactions.
The model file names no subsystems; reactions are grouped by the subsystem or pathway that their identifiers have in BiGG, VMH, KEGG or MetaCyc, so a group may be only a fragment of its pathway.

- CTP + 1,2-diacyl-sn-glycerol 3-phosphate <-> PPi + CDP-diacylglycerol in the cytosol. CTP:phosphatidate cytidyltransferase (EC 2.7.7.41), no gene assigned.
- Glycerol-3-phosphate + CDP-diacylglycerol -> CMP + Phosphatidylglycerophosphate in the cytosol. CDPdiacylglycerol:sn-glycerol-3-phosphate 3-phosphatidyltransferase (EC 2.7.8.5), no gene assigned.
- H2O + Phosphatidylglycerophosphate -> Phosphate + H+ + Phosphatidylglycerol in the cytosol. Phosphatidylglycerophosphate phosphohydrolase (EC 3.1.3.27), no gene assigned.
- CDP-diacylglycerol + Phosphatidylglycerol -> CMP + Cardiolipin in the cytosol. rxn06081 (EC 2.7.8.-), no gene assigned.
- 2 Phosphatidylglycerol <-> Glycerol + Cardiolipin in the cytosol. cardiolipin synthase (EC 2.7.8.-), no gene assigned.
- NADH + H+ + Glycerone-phosphate -> NAD + Glycerol-3-phosphate in the cytosol. sn-Glycerol-3-phosphate:NAD+ 2-oxidoreductase (EC 1.1.1.8, 1.1.1.94, 1.1.1.261), no gene assigned.
- FAD + Glycerol-3-phosphate <-> Glycerone-phosphate + FADH2 in the cytosol. sn-Glycerol-3-phosphate:(acceptor) 2-oxidoreductase (EC 1.1.99.5), no gene assigned.